Biofilm formation - Pseudomonas aeruginosa - Pseudomonas yamanorum
KEGG pathway pym02025
Organism: Pseudomonas yamanorum (Prokaryotes > Bacteria > other Gammaproteobacteria > Pseudomonas)
Projected from a reference pathway through KEGG orthologs, so not all of it need apply to this organism.
Class: Cellular Processes > Cellular community - prokaryotes

Interactions and regulation (reference wiring, genes placed by orthology):
- Key: -> activation, -| inhibition, => induced expression, =| repressed expression, --- binding, -+- dissociation, ..> indirect effect, -/- lost interaction, ... state change.
- the complex of AK972_0180 [chpC] + AK972_0177 [pilI] + AK972_0178 [pilJ] + AK972_0179 [chpA] -> AK972_0176 [pilH]; AK972_0175 [pilG] (phosphorylation)
- AK972_0378 [crp]/AK972_4443 [crp]/AK972_5747 [crp] =| AK972_1475 [flrA]
- AK972_4087 [sagS] -> AK972_1486 [hptB] (phosphorylation)
- AK972_1486 [hptB] -> AK972_1485 [hsbR] (phosphorylation)
- AK972_1485 [hsbR] -| AK972_1484 [hsbA] (phosphorylation)
- AK972_1484 [hsbA] -| AK972_1313 [flgM]
- AK972_1313 [flgM] -| AK972_1500 [fliA]
- AK972_1598 [two-component system, sensor histidine kinase] -> AK972_1486 [hptB] (phosphorylation)
- AK972_0530 [ladS] -> AK972_1346 [barA]
- AK972_1346 [barA] -> AK972_2107 [uvrY] (phosphorylation)
- AK972_1305 [csrA]/AK972_3830 [csrA]/AK972_4015 [csrA] =| AK972_6064 [ppkA] group (AK972_6064 [ppkA], AK972_2303 [stp1], AK972_6063 [stp1], AK972_6062 [impM], AK972_2302 [impL], AK972_6061 [impL], AK972_2300 [impJ], AK972_6059 [impJ], AK972_6057 [fha1], AK972_6056 [impA], AK972_2290 [impB], AK972_6055 [impB], AK972_2291 [impC], AK972_6054 [impC], AK972_2288 [hcp], AK972_6053 [hcp], AK972_2294 [impH], AK972_6050 [impH], AK972_2295 [vasG], AK972_6049 [vasG]); AK972_1768 [pslA] group (AK972_1768 [pslA], AK972_0826 [algA], AK972_1767 [algA], AK972_1766 [pslC], AK972_1765 [pslD], AK972_1764 [pslE], AK972_1763 [pslF], AK972_1762 [pslG], AK972_1761 [pslH], AK972_1760 [pslI], AK972_1759 [pslJ], AK972_1758 [pslK], AK972_1757 [pslL])
- AK972_1305 [csrA]/AK972_3830 [csrA]/AK972_4015 [csrA] -| AK972_2552 [rhlR] (indirect effect)
- AK972_2552 [rhlR] => AK972_0242 [rhlA]
- the complex of AK972_4768 [wspA] + AK972_4767 [wspB]/AK972_4765 [wspD] + AK972_4764 [wspE] -> AK972_4762 [wspR]; AK972_4763 [wspF] (phosphorylation)
- AK972_4763 [wspF] -| AK972_4768 [wspA]
- AK972_5300 [retS] -| AK972_1346 [barA]
- 3',5'-Cyclic diGMP -> AK972_0836 [alg44]
- 3',5'-Cyclic diGMP -| AK972_1475 [flrA]
- AK972_1475 [flrA] =| AK972_1768 [pslA] group

Genes:
- AK972_0178: type IV pilus biogenesis protein PilJ [K02660]
- AK972_0177: type IV pili signal transduction protein PilI [K02659]
- AK972_0179: Signal transduction histidine kinase CheA [K06596]
- AK972_0180: Chemotaxis signal transduction protein [K06598]
- AK972_0176: twitching motility protein PilH [K02658]
- AK972_0175: twitching motility protein PilG [K02657]
- AK972_3330: 3',5'-cyclic-nucleotide phosphodiesterase [K03651; EC 3.1.4.53]
- AK972_5423: 3',5'-cyclic-nucleotide phosphodiesterase [K03651; EC 3.1.4.53]
- AK972_0378: Vfr transcriptional regulator [K10914]
- AK972_4443: Cyclic nucleotide-binding protein [K10914]
- AK972_5747: transcriptional regulator, Crp/Fnr family [K10914]
- AK972_1475: Flagellar regulatory protein FleQ [K10941]
- AK972_2551: Autoinducer synthesis protein SolI [K13061; EC 2.3.1.184]
- AK972_2552: transcriptional regulator RhlR [K18099]
- AK972_0242: RhlA, 3-(3-hydroxyalkanoyloxy)alkanoic acids (HAAs) synthase [K18100; EC 2.4.1.-]
- AK972_0372: Anthranilate synthase, aminase component [K01657; EC 4.1.3.27]
- AK972_4596: Anthranilate synthase, aminase component [K01657; EC 4.1.3.27]
- AK972_0374: Anthranilate synthase [K01658; EC 4.1.3.27]
- AK972_4595: Anthranilate synthase, amidotransferase component [K01658; EC 4.1.3.27]
- AK972_1346: BarA sensory histidine kinase [K07678; EC 2.7.13.3]
- AK972_0530: Sensor histidine kinase [K20971]
- AK972_5300: Sensor histidine kinase/response regulator [K20972]
- AK972_2107: BarA-associated response regulator UvrY [K07689]
- AK972_1305: Carbon storage regulator [K03563]
- AK972_3830: Carbon storage regulator [K03563]
- AK972_4015: Carbon storage regulator [K03563]
- AK972_4087: sensor histidine kinase/response regulator [K20973; EC 2.7.13.3]
- AK972_1598: Sensor histidine kinase/response regulator [K20974; EC 2.7.13.3]
- AK972_1486: Hpt domain protein [K20976]
- AK972_1485: Serine phosphatase RsbU, regulator of sigma subunit [K20977]
- AK972_1484: Anti-sigma F factor antagonist (spoIIAA-2) [K20978]
- AK972_1313: Negative regulator of flagellin synthesis FlgM [K02398]
- AK972_1500: RNA polymerase sigma factor for flagellar operon [K02405]
- AK972_6064: Serine/threonine protein kinase PpkA [K11912; EC 2.7.11.1]
- AK972_2303: Protein serine/threonine phosphatase PrpC, regulation of stationary phase [K11915; EC 3.1.3.16]
- AK972_6063: Phosphoprotein phosphatase PppA [K11915; EC 3.1.3.16]
- AK972_6062: Protein phosphatase ImpM [K11890]
- AK972_2302: IcmF-related protein [K11891]
- AK972_6061: IcmF-related protein [K11891]
- AK972_2300: Uncharacterized protein ImpJ/VasE [K11893]
- AK972_6059: Uncharacterized protein ImpJ/VasE [K11893]
- AK972_6057: Uncharacterized protein ImpI/VasC [K11913]
- AK972_6056: Uncharacterized protein ImpA [K11902]
- AK972_2290: Uncharacterized protein ImpB [K11901]
- AK972_6055: Uncharacterized protein ImpB [K11901]
- AK972_2291: Uncharacterized protein ImpC [K11900]
- AK972_6054: Uncharacterized protein ImpC [K11900]
- AK972_2288: Secreted protein Hcp [K11903]
- AK972_6053: Uncharacterized protein ImpD [K11903]
- AK972_2294: Uncharacterized protein ImpH/VasB [K11895]
- AK972_6050: Uncharacterized protein ImpH/VasB [K11895]
- AK972_2295: ClpB protein [K11907]
- AK972_6049: ClpB protein [K11907]
- AK972_4768: Methyl-accepting chemotaxis protein I (serine chemoreceptor protein) [K13487]
- AK972_4764: Sensor histidine kinase/response regulator [K13490]
- AK972_4767: Chemotaxis signal transduction protein [K13488]
- AK972_4765: Chemotaxis signal transduction protein [K13489]
- AK972_4763: Chemotaxis response regulator protein-glutamate methylesterase CheB [K13491; EC 3.1.1.61]
- AK972_4762: diguanylate cyclase (GGDEF domain) with PAS/PAC sensor [K11444; EC 2.7.7.65]
- AK972_5226: Inner membrane protein YfiN [K21021; EC 2.7.7.65]
- AK972_3202: Sensory box/GGDEF family protein [K21023; EC 2.7.7.65]
- AK972_1175: GGDEF domain/EAL domain protein [K21024; EC 3.1.4.52]
- AK972_1768: Extracellular Matrix protein PslA [K20997]
- AK972_0826: Mannose-1-phosphate guanylyltransferase (GDP) [K16011; EC 2.7.7.13, 5.3.1.8]
- AK972_1767: Mannose-1-phosphate guanylyltransferase (GDP) [K16011; EC 2.7.7.13, 5.3.1.8]
- AK972_1766: O antigen biosynthesis rhamnosyltransferase rfbN [K25205]
- AK972_1765: Extracellular Matrix protein PslD [K20987]
- AK972_1764: Extracellular Matrix protein PslE [K20998]
- AK972_1763: Extracellular Matrix protein PslF [K20999]
- AK972_1762: Extracellular Matrix protein PslG [K21000]
- AK972_1761: Glycosyl transferase, group 1 family protein [K21001]
- AK972_1760: Glycosyl transferase, group 1 family protein [K21002]
- AK972_1759: Extracellular Matrix protein PslJ [K21003]
- AK972_1758: Extracellular Matrix protein PslK [K21004]
- AK972_1757: Extracellular Matrix protein PslL [K21005]
- AK972_0836: Alginate biosynthesis protein Alg44 [K19291; EC 2.4.1.33]
